Organism: Parvibaculum sedimenti. Proteins placed by automatic annotation (unreviewed entries).

Sub-pathway: (S)-tetrahydrodipicolinate from L-aspartate
Step 1 of 4: aspartate kinase (EC 2.7.2.4). Genes: F2P47_15615 (A0A6N6VEN1)
  L-aspartate + ATP = 4-phospho-L-aspartate + ADP [RHEA:23776]
Step 2 of 4: aspartate-semialdehyde dehydrogenase (EC 1.2.1.11). Genes: asd (F2P47_08555, A0A6N6VK20), asd (F2P47_02840, A0A6N6VNJ2)
  L-aspartate 4-semialdehyde + phosphate + NADP(+) = 4-phospho-L-aspartate + NADPH + H(+) [RHEA:24284]
Step 3 of 4: 4-hydroxy-tetrahydrodipicolinate synthase (EC 4.3.3.7). Genes: dapA (F2P47_09145, A0A6N6VN37)
  L-aspartate 4-semialdehyde + pyruvate = (2S,4S)-4-hydroxy-2,3,4,5-tetrahydrodipicolinate + H2O + H(+) [RHEA:34171]
Step 4 of 4: 4-hydroxy-tetrahydrodipicolinate reductase (EC 1.17.1.8). Genes: dapB (F2P47_16810, A0A6N6VCL8)
  (S)-2,3,4,5-tetrahydrodipicolinate + NAD(+) + H2O = (2S,4S)-4-hydroxy-2,3,4,5-tetrahydrodipicolinate + NADH + H(+) [RHEA:35323]
  (S)-2,3,4,5-tetrahydrodipicolinate + NADP(+) + H2O = (2S,4S)-4-hydroxy-2,3,4,5-tetrahydrodipicolinate + NADPH + H(+) [RHEA:35331]

Sub-pathway: LL-2,6-diaminopimelate from (S)-tetrahydrodipicolinate (succinylase route)
Step 1 of 3: 2,3,4,5-tetrahydropyridine-2,6-dicarboxylate N-succinyltransferase (EC 2.3.1.117). Genes: dapD (F2P47_01705, A0A6N6VNS5)
  (S)-2,3,4,5-tetrahydrodipicolinate + succinyl-CoA + H2O = (S)-2-succinylamino-6-oxoheptanedioate + CoA [RHEA:17325]
Step 3 of 3: succinyl-diaminopimelate desuccinylase (EC 3.5.1.18). Genes: dapE (F2P47_01700, A0A6N6VT89)
  N-succinyl-(2S,6S)-2,6-diaminopimelate + H2O = (2S,6S)-2,6-diaminopimelate + succinate [RHEA:22608]

Sub-pathway: DL-2,6-diaminopimelate from LL-2,6-diaminopimelate
Step 1 of 1: diaminopimelate epimerase (EC 5.1.1.7). Genes: dapF (F2P47_02900, A0A6N6VQA2)
  (2S,6S)-2,6-diaminopimelate = meso-2,6-diaminopimelate [RHEA:15393]

Sub-pathway: L-lysine from DL-2,6-diaminopimelate
Step 1 of 1: diaminopimelate decarboxylase (EC 4.1.1.20). Genes: lysA (F2P47_15175, A0A6N6VE07)
  meso-2,6-diaminopimelate + H(+) = L-lysine + CO2 [RHEA:15101]

Pathway: L-lysine biosynthesis via DAP pathway (amino-acid biosynthesis) in Parvibaculum sedimenti.
